RNA processing > RNA 3'-end processing
Magnolia biondii, MapMan bin assignment (PLAZA 5.0)

Identifier: 16.3
Parent bin: RNA processing
Child terms with annotated genes: RNA processing > RNA 3'-end processing > mRNA polyadenylation (38); RNA processing > RNA 3'-end processing > snRNA maturation (6)

RNA processing > RNA 3'-end processing > mRNA polyadenylation (38):
MBI01_g04631_MAGBIO, MBI01_g10121_MAGBIO, MBI02_g11379_MAGBIO, MBI02_g15270_MAGBIO, MBI02_g23406_MAGBIO, MBI04_g13861_MAGBIO, MBI04_g22937_MAGBIO, MBI04_g30788_MAGBIO, MBI04_g30789_MAGBIO, MBI04_g32240_MAGBIO, MBI05_g04442_MAGBIO, MBI05_g04451_MAGBIO, MBI05_g33897_MAGBIO, MBI05_g37894_MAGBIO, MBI05_g42865_MAGBIO, MBI10_g36209_MAGBIO, MBI10_g36213_MAGBIO, MBI11_g07531_MAGBIO, MBI11_g07615_MAGBIO, MBI11_g31274_MAGBIO, MBI13_g05164_MAGBIO, MBI14_g09758_MAGBIO, MBI14_g39541_MAGBIO, MBI15_g10629_MAGBIO, MBI15_g31906_MAGBIO,
MBI17_g10951_MAGBIO, MBI17_g21480_MAGBIO, MBI17_g35774_MAGBIO, MBI17_g39903_MAGBIO, MBI17_g45323_MAGBIO, MBI18_g10583_MAGBIO, MBI18_g10804_MAGBIO, MBI18_g35134_MAGBIO, MBI18_g35716_MAGBIO, MBI19_g03269_MAGBIO, MBI19_g06604_MAGBIO, MBI19_g08381_MAGBIO, MBI19_g34072_MAGBIO

RNA processing > RNA 3'-end processing > snRNA maturation (6):
MBI03_g13094_MAGBIO, MBI04_g30788_MAGBIO, MBI04_g30789_MAGBIO, MBI07_g42017_MAGBIO, MBI09_g02137_MAGBIO, MBI13_g29518_MAGBIO
